Thiamine biosynthesis in SAR202 cluster bacterium JH1073

Genome GCA_029593915.1 (Chloroflexota); 2 of 11 orthologous groups present.

- ThiH, 2-iminoacetate synthase ThiH (COG1060; EC 4.1.99.19): GKO48_06595 (WFG39299.1, 374 aa), GKO48_06605 (WFG39301.1, 374 aa)
- ThiL, Thiamine monophosphate kinase (COG0611; EC 2.7.4.16): GKO48_07700 (WFG39506.1, 344 aa)
Not found in this genome: ThiC (COG0422), ThiD (COG0351), ThiS (COG2104), ThiE (COG0352), ThiI (COG0301), ThiG (COG2022), ThiM (COG2145), ThiN (COG1564), ThiR (COG1992)
